MapMan bin: RNA biosynthesis > transcriptional regulation > transcription factor (DPB3)
Species: Oropetium thomaeum
Database: MapMan bin assignment (PLAZA 5.0)
Identifier: 15.5.48
Parent bin: RNA biosynthesis > transcriptional regulation

Genes assigned to this bin (2):
- Ot_Chr4_g23557
- Ot_Chr3_gn34677
